A KEGG organism pathway
Organism: Cytobacillus sp. BC1816 (Prokaryotes > Bacteria > Bacilli > Cytobacillus)
The steps and any description are KEGG's general ones. This genome's genes are matched to them by orthology.
Only part of this genome's gene assignments is listed here.

[Reactions]
  (2S,4S)-4-Hydroxy-2,3,4,5-tetrahydrodipicolinate => 2,3,4,5-Tetrahydrodipicolinate. 2,3,4,5-Tetrahydrodipicolinate + NAD+ + H2O <=> (2S,4S)-4-Hydroxy-2,3,4,5-tetrahydrodipicolinate + NADH + H+ (R04198, EC 1.17.1.8). Catalysed by 4-hydroxy-tetrahydrodipicolinate reductase: dapB (ACR42H_19340).
  (2S,4S)-4-Hydroxy-2,3,4,5-tetrahydrodipicolinate => 2,3,4,5-Tetrahydrodipicolinate. 2,3,4,5-Tetrahydrodipicolinate + NADP+ + H2O <=> (2S,4S)-4-Hydroxy-2,3,4,5-tetrahydrodipicolinate + NADPH + H+ (R04199, EC 1.17.1.8). Catalysed by 4-hydroxy-tetrahydrodipicolinate reductase: dapB.
  2,3,4,5-Tetrahydrodipicolinate => N-Acetyl-L-2-amino-6-oxopimelate. 2,3,4,5-Tetrahydrodipicolinate + Acetyl-CoA + H2O <=> N-Acetyl-L-2-amino-6-oxopimelate + CoA (R04364, EC 2.3.1.89). Catalysed by tetrahydrodipicolinate N-acetyltransferase: dapD (ACR42H_08710).

Name of this pathway: Lysine biosynthesis - Cytobacillus sp. BC1816
KEGG pathway cyx00300
Class: Metabolism > Amino acid metabolism
